2,3-cis-flavanols biosynthesis

Organism: Zea mays CML103
Source: MaizeGDB_E2P2_CML103 E2P2 pathway table (computationally predicted pathway/genome database)

Identifier: PWY-6035
Synonyms: 2,3-cis-flavan-3-ols biosynthesis
Pathway class: Flavonol Biosynthesis; Metabolic Clusters
Linked pathways: pelargonidin -> anthocyanin biosynthesis; cyanidin -> anthocyanin biosynthesis
Evidence in the reference record: experimental
References: PMID 12532018

Summary (from the reference record of this pathway):
Flavonoids are highly diverse class of plant plant polyphenols (with about 9000 compounds have been identified so far [PMID 16137727] that impart much of the color and flavor of fruits and vegetables. They exhibit a wide range of biological functions in higher plants such as UV protection, flower coloration, and antimicrobial a activity [PMID 11130659]. They also exhibit antioxidant and anticancer properties [PMID 12224601] [PMID 18645020]. The flavan-3-ol also referred to as flavanols represent a classs of flavonoids. They are the building blocks of condensed tannins. They exhibit numerous potentially beneficial medicinal properties. They show antioxidant and free radical scavenging [PMID 14733505], anticarcinogenic [PMID 11448533] and cardioprotective properties. It has recently been shown that epicatechin present in dark chocolate has potential to promote cardiovascular health in humans Flavan-3-ols exist in two sterioisofoms namely 2,3-trans-flavan-3-ols and 2,3-cis-flavan-3-ols. Anthocyanidin reductase converts anthocyanidins to their corresponding 2,3-cis-flavan-3-ols.

Steps:
1. (-)-epigallocatechin + 2 NADP+ => delphinidin + 2 NADPH + 3 H+ (EC 1.3.1.77; RXN-9723)
   no enzyme is linked to this step in the database
2. (-)-epiafzelechin + 2 NADP+ => 3 H+ + pelargonidin + 2 NADPH (EC 1.3.1.77; RXN-9724)
   no enzyme is linked to this step in the database
3. (-)-epicatechin + 2 NADP+ => cyanidin + 2 NADPH + 3 H+ (EC 1.3.1.77; RXN-9725)
   enzyme: anthocyanidin reductase [(2R,3R)-flavan-3-ol-forming], encoded by Zm00021ab332450

Genes (1): Zm00021ab332450
